Pathway: RNA degradation - Clostridium chauvoei
KEGG pathway cchv03018
Organism: Clostridium chauvoei (Prokaryotes > Bacteria > Clostridia > Clostridium)
Projected from a reference pathway through KEGG orthologs, so not all of it need apply to this organism.
Class: Genetic Information Processing > Folding, sorting and degradation

[Genes]
- BTM20_10930: phosphopyruvate hydratase [K01689; EC 4.2.1.11]
- BTM20_11265: phosphopyruvate hydratase [K01689; EC 4.2.1.11]
- BTM20_06895: polyribonucleotide nucleotidyltransferase [K00962; EC 2.7.7.8]
- BTM20_11250: ribonuclease R [K12573; EC 3.1.13.1]
- BTM20_13080: DEAD/DEAH box helicase [K05592; EC 5.6.2.7]
- BTM20_04350: RNA helicase [K05592; EC 5.6.2.7]
- BTM20_10990: ATP-dependent RNA helicase [K05592; EC 5.6.2.7]
- BTM20_08610: helicase [K05592; EC 5.6.2.7]
- BTM20_08810: ATP-dependent DNA helicase RecQ [K03654; EC 5.6.2.4]
- BTM20_11515: ATP-dependent DNA helicase RecQ [K03654; EC 5.6.2.4]
- BTM20_12185: transcription termination factor Rho [K03628]
- BTM20_06940: ribonuclease Y [K18682; EC 3.1.-.-]
- BTM20_06385: ribonuclease J [K12574; EC 3.1.-.-]
- BTM20_07585: ribonuclease J [K12574; EC 3.1.-.-]
- BTM20_02115: 6-phosphofructokinase [K00850; EC 2.7.1.11]
- BTM20_05350: molecular chaperone DnaK [K04043]
- BTM20_12595: chaperonin GroL [K04077; EC 5.6.1.7]
- BTM20_07450: RNA chaperone Hfq [K03666]
